Organism: Ascosphaera apis ARSEF 7405. Proteins placed by automatic annotation (unreviewed entries).

Sub-pathway: sulfite from sulfate
Step 1 of 3: sulfate adenylyltransferase (EC 2.7.7.4); adenylyl-sulfate kinase (EC 2.7.1.25). Genes: MET3 (AAP_00534, A0A168CQI8)
  sulfate + ATP + H(+) = adenosine 5'-phosphosulfate + diphosphate [RHEA:18133]
  adenosine 5'-phosphosulfate + ATP = 3'-phosphoadenylyl sulfate + ADP + H(+) [RHEA:24152]
Step 2 of 3: adenylyl-sulfate kinase (EC 2.7.1.25). Genes: AAP_00244 (A0A168DPU3)
  adenosine 5'-phosphosulfate + ATP = 3'-phosphoadenylyl sulfate + ADP + H(+) [RHEA:24152]

Pathway: hydrogen sulfide biosynthesis (sulfur metabolism) in Ascosphaera apis ARSEF 7405.
